2-deoxy-D-ribose 1-phosphate degradation in Caldicellulosiruptor obsidiansis OB47

Class: Carbohydrate degradation. Proteins placed by automatic annotation (unreviewed entries).

Sub-pathway: D-glyceraldehyde 3-phosphate and acetaldehyde from 2-deoxy-alpha-D-ribose 1-phosphate
Step 2 of 2: deoxyribose-phosphate aldolase (EC 4.1.2.4). Genes: deoC (COB47_1587, D9TFA0)
  2-deoxy-D-ribose 5-phosphate = D-glyceraldehyde 3-phosphate + acetaldehyde [RHEA:12821]
